Adenosylcobalamin biosynthesis in Haloferax volcanii DS2

Class: Cofactor biosynthesis. Proteins placed by automatic annotation (unreviewed entries).

Sub-pathway: cob(II)yrinate a,c-diamide from sirohydrochlorin (anaerobic route)
Step 8 of 10: cobalt-precorrin-6B (C(15))-methyltransferase [decarboxylating] (EC 2.1.1.196). Genes: cbiT (HVO_B0062, D4GP64)
  Co-precorrin-6B + S-adenosyl-L-methionine = Co-precorrin-7 + S-adenosyl-L-homocysteine + CO2 [RHEA:36067]
Step 10 of 10: cobyrinate a,c-diamide synthase (glutamine-hydrolyzing) (EC 6.3.5.11). Genes: cbiA (HVO_A0487, D4GRF0)
  cob(II)yrinate + 2 L-glutamine + 2 ATP + 2 H2O = cob(II)yrinate a,c diamide + 2 L-glutamate + 2 ADP + 2 phosphate + 2 H(+) [RHEA:26289]

Sub-pathway: adenosylcobalamin from cob(II)yrinate a,c-diamide
Step 7 of 7: adenosylcobinamide-GDP ribazoletransferase (EC 2.7.8.26). Genes: cobS (HVO_0588, D4GSI3)
  alpha-ribazole 5'-phosphate + adenosylcob(III)inamide-GDP = adenosylcob(III)alamin 5'-phosphate + GMP + H(+) [RHEA:23560]
  alpha-ribazole + adenosylcob(III)inamide-GDP = adenosylcob(III)alamin + GMP + H(+) [RHEA:16049]

Not placed at a step:
Member: threonine-phosphate decarboxylase (EC 4.1.1.81). Genes: cobD1 (HVO_0591, D4GSI6)
  O-phospho-L-threonine + H(+) = (R)-1-aminopropan-2-yl phosphate + CO2 [RHEA:11492]
Other members. Genes: cbiE (HVO_B0048, D4GP50), cbiC (HVO_B0049, D4GP51), cbiH2 (HVO_B0057, D4GP59), cbiH1 (HVO_B0058, D4GP60), cbiP (HVO_A0553, D4GRL4), cbiB (HVO_0587, D4GSI2)
